TRNA-queuosine biosynthesis in Pseudarthrobacter chlorophenolicus A6

Class: tRNA modification. Proteins placed by automatic annotation (unreviewed entries).

Member: tRNA-guanosine(34) preQ1 transglycosylase (EC 2.4.2.29). Genes: tgt (Achl_0727, B8HC14)
  7-aminomethyl-7-carbaguanine + guanosine(34) in tRNA = 7-aminomethyl-7-carbaguanosine(34) in tRNA + guanine [RHEA:24104]
